Methylglyoxal Metabolism in Halobacillus mangrovi KTB 131
Subsystem of EMBL GEMs Halobacillus mangrovi KTB 131, a genome-scale metabolic model of Halobacillus mangrovi KTB 131. It holds 4 reactions and 5 genes.
The model file names no subsystems; reactions are grouped by the subsystem or pathway that their identifiers have in BiGG, VMH, KEGG or MetaCyc, so a group may be only a fragment of its pathway.

- Dihydroxyacetone phosphate -> Methylglyoxal + Phosphate in the cytosol. Methylglyoxal synthase (EC 4.2.3.3), encoded by WP_085029741.1 or WP_085031029.1 (can also be spontaneous).
- H+ + Methylglyoxal + NADPH -> Acetol + NADP+ in the cytosol. Aldose reductase (methylglyoxal) (EC 1.1.1.-), encoded by WP_085031650.1.
- Reduced glutathione + Methylglyoxal -> (R)-S-Lactoylglutathione in the cytosol. Lactoylglutathione lyase (EC 4.4.1.5), encoded by WP_085031083.1.
- H2O + (R)-S-Lactoylglutathione -> Reduced glutathione + H+ + D-Lactate in the cytosol. Hydroxyacylglutathione hydrolase (EC 3.1.2.6), encoded by WP_085029538.1.